LOC103861927 targets
Brassica rapa, PlantRegMap

Genes with the motif in their promoter (1451):
LOC103838149, LOC103842298, LOC103828950, LOC103838323, LOC103834498, LOC103838273, LOC103853227, LOC103867973, LOC103838846, LOC103841849, LOC103842774, LOC103843214, LOC103853982, LOC103857016, LOC103848683, LOC103867186, LOC103865782, LOC103861847, LOC103843207, LOC103869595, LOC103830975, LOC103858531, LOC103844493, LOC103831601, LOC103840795,
LOC103844135, LOC103859754, LOC103856763, LOC103859717, LOC103851214, LOC103857588, LOC103853009, LOC103863070, LOC103851392, LOC103835037, LOC103867510, LOC103853368, LOC103835252, LOC103833043, LOC103863789, LOC103873487, LOC103845449, LOC103850920, LOC103873539, LOC103831672, LOC103867981, LOC103841508, LOC103837088, LOC103850390, LOC103828349,
LOC103861538, LOC103828388, LOC103834912, LOC103862187, LOC103851332, LOC103839830, LOC103868142, LOC103864317, LOC103854833, LOC103846940, LOC103836227, LOC103848457, LOC103857550, LOC103863491, LOC103852086, LOC103858279, LOC103840633, LOC103856484, LOC103873969, LOC103846900, LOC103841621, LOC103868394, LOC103869827, LOC103861137, LOC103867712,
LOC103850528, LOC103870179, LOC103864951, LOC103851586, LOC103872497, LOC103870366, LOC103853124, LOC103850261, LOC103866532, LOC103847303, LOC103856318, LOC103842121, LOC103853166, LOC103830813, LOC103862716, LOC103837359, LOC103875085, LOC103835454, LOC103829227, LOC103867714, LOC103841481, LOC103851112, LOC103867452, LOC103856465, LOC103853093,
LOC103868128, LOC103843353, LOC103832951, LOC103840982, LOC103863255, LOC103871306, LOC103827513, LOC103846762, LOC103853091, LOC103835130, LOC103865985, LOC103832748, LOC103862244, LOC103859881, LOC103850310, LOC103851687, LOC103864000, LOC103868853, LOC103863272, LOC103836282, LOC103872510, LOC103856825, LOC103874190, LOC103846336, LOC103830310,
LOC103828364, LOC103853403, LOC103843778, LOC103844609, LOC103846353, LOC103856703, LOC103854481, LOC103855863, LOC103864580, LOC103864592, LOC103843366, LOC103853251, LOC103835599, LOC103834414, LOC103837439, LOC103852222, LOC103873913, LOC103851045, LOC103848162, LOC103840449, LOC103835331, LOC103867251, LOC103844776, LOC103874720, LOC103851659,
LOC103864116, LOC103855142, LOC103870699, LOC103829427, LOC103837339, LOC103833213, LOC103835033, LOC103864426, LOC103832291, LOC103873343, LOC103861224, LOC103855779, LOC103869801, LOC103870528, LOC103867865, LOC103828443, LOC103831003, LOC103849062, LOC103839625, LOC103865892, LOC103855871, LOC103859586, LOC103828905, LOC103852129, LOC103837479,
LOC103848527, LOC103850443, LOC103869089, LOC103857831, LOC103863527, LOC103861107, LOC103872168, LOC103863440, LOC103870418, LOC103831409, LOC103846442, LOC103867000, LOC103869028, LOC103858410, LOC103843228, LOC103852816, LOC103843841, LOC103869480, LOC103870610, LOC103837162, LOC103843409, LOC103860343, LOC103836220, LOC103845341, LOC103863434,
LOC103839167, LOC103838449, LOC103868134, LOC103860845, LOC103833332, LOC103831647, LOC103833264, LOC103845096, LOC103831967, LOC103847504, LOC103860227, LOC103830078, LOC103852160, LOC103841333, LOC103866744, LOC103864404, LOC103851111, LOC103845897, LOC103855063, LOC103838725, LOC103843288, LOC103863079, LOC103828937, LOC103862224, LOC103861535,
LOC103872925, LOC103863501, LOC103835390, LOC103869883, LOC103854262, LOC103860403, LOC103834994, LOC103859034, LOC103867088, LOC103829466, LOC103849762, LOC103863208, LOC103851842, LOC103862753, LOC103846226, LOC103864291, LOC103838487, LOC103859711, LOC103836589, LOC103830130, LOC103837436, LOC103870325, LOC103858328, LOC103851271, LOC103861294,
LOC103856335, LOC103835450, LOC103849170, LOC103866767, LOC103836818, LOC103832247, LOC103854496, LOC103868636, LOC103871246, LOC103845732, LOC103851305, LOC103851237, LOC103852605, LOC103868688, LOC103871032, LOC103859500, LOC103870566, LOC103853531, LOC103874500, LOC103863033, LOC103866905, LOC103874129, LOC103847766, LOC103833102, LOC103843085,
LOC103831965, LOC103868783, LOC103842978, LOC103832190, LOC103828121, LOC103868720, LOC103870799, LOC103852505, LOC103856013, LOC103840056, LOC103840428, LOC103874635, LOC103839650, LOC103835451, LOC103836067, LOC103864705, LOC103875266, LOC103840674, LOC103853694, LOC103827681, LOC103843447, LOC103873151, LOC103831116, LOC103853574, LOC103870208,
LOC103852742, LOC103845756, LOC103838696, LOC103854663, LOC103836925, LOC103871635, LOC103840961, LOC103861850, LOC103832343, LOC103853108, LOC103840707, LOC103858409, LOC103856023, LOC103834095, LOC103863226, LOC103851755, LOC103861326, LOC103862657, LOC103855402, LOC103858451, LOC103860890, LOC103845557, LOC103851265, LOC103859977, LOC103860991,
LOC103827923, LOC103860345, LOC103859702, LOC103828554, LOC103856372, LOC103868706, LOC103862250, LOC103860322, LOC103867920, LOC103838293, LOC103854747, LOC103846901, TRNAM-CAU, LOC103851770, LOC103871315, LOC103855307, LOC103828942, LOC103851872, LOC103867798, LOC103837951, LOC103852359, LOC103840959, LOC103843930, LOC103851094, LOC103869125,
LOC103849345, LOC103842447, LOC103828997, LOC103868753, LOC103848641, LOC103835511, LOC103832330, LOC103858728, LOC103844789, LOC103842608, LOC103831009, LOC103871425, LOC103847003, LOC103859813, LOC103830076, LOC103865761, LOC103840210, LOC103837289, LOC103842278, LOC103853095, LOC103867174, LOC103830199, LOC103844004, LOC103854491, LOC103830072,
LOC103836105, LOC103827965, LOC103829633, LOC103837403, LOC103860829, LOC103832722, LOC103842826, LOC103868760, LOC103874766, LOC103841564, LOC103838123, LOC103854516, LOC103844560, LOC103874580, LOC103843531, LOC103873827, LOC103845689, LOC103850733, LOC103869889, LOC103873203, LOC103828098, LOC103853705, LOC103839980, TRNAL-UAA, LOC103853753,
LOC103847300, LOC103853293, LOC103867082, LOC103849471, LOC103867289, LOC103852229, LOC103832028, LOC103871218, LOC103858284, LOC103846087, LOC103849518, LOC103837313, LOC103861955, LOC103868210, LOC103833187, LOC103834691, LOC103863707, LOC103856180, TRNAC-GCA, LOC103847523, LOC103845570, LOC103844024, LOC103863604, LOC103860532, LOC103871579,
LOC103842310, LOC103831583, LOC103860148, LOC103842016, LOC103845287, LOC103858025, LOC103865993, LOC103856328, LOC103850183, LOC103863806, LOC103861042, LOC103850351, LOC103850918, LOC103865626, LOC103837711, LOC103846242, LOC103870467, LOC103867703, LOC103869748, LOC103843164, LOC103871117, LOC103849141, LOC103846453, TRNAE-CUC, TRNAF-GAA,
LOC103868291, LOC103837880, LOC103839612, LOC103855996, LOC103852865, LOC103867907, LOC103847443, LOC103861291, LOC103855400, LOC103840227, LOC103852892, LOC103850520, LOC103832906, LOC103844217, LOC103854137, LOC103851650, LOC103836612, LOC103861970, LOC103867105, LOC103844364, LOC103834661, LOC103856393, LOC103847008, LOC103869680, LOC103852369,
LOC103862861, LOC103841854, TRNAR-UCU, LOC103869648, LOC103844455, LOC103860068, LOC103871380, LOC103852368, LOC103830819, LOC103841990, LOC103852808, LOC103859076, LOC103838430, LOC103863726, LOC103845325, LOC103850102, LOC103873402, LOC103870304, LOC103859259, LOC103831589, LOC103851058, LOC103845156, LOC103853037, LOC103838611, TRNAP-AGG,
LOC103862304, LOC103851966, LOC103847566, LOC103859734, LOC103835211, LOC103854047, LOC103852550, LOC103827943, LOC103858474, LOC103864420, LOC103848867, LOC103838706, LOC103830629, LOC103860412, LOC103856391, LOC103871007, LOC103836320, LOC103848299, LOC103859958, LOC103865356, LOC103845057, LOC103842645, LOC103844434, LOC103862248, LOC103850690,
LOC103831033, LOC103873934, LOC103834385, LOC103831578, LOC103848576, LOC103850922, LOC103835226, LOC103863337, LOC103861578, LOC103874206, LOC103874323, LOC103863905, LOC103869326, LOC103843374, LOC103837834, LOC103857110, LOC103842809, LOC103874063, LOC103840761, LOC103854588, LOC103843923, LOC103832999, LOC103865427, LOC103870139, LOC103871711,
LOC103846411, LOC103851666, LOC103830524, LOC103834089, LOC103830038, LOC103875079, LOC103859268, LOC103873962, LOC103831648, LOC103838401, LOC103860914, LOC103858460, LOC103843856, LOC103858716, LOC103868191, LOC103857676, TRNAG-GCC, LOC103834432, LOC103874436, LOC103861249, LOC103846409, LOC103874583, LOC103842365, LOC103840752, LOC103865631,
LOC103842286, LOC103842466, LOC103851734, LOC103872984, LOC103849608, LOC103873185, LOC103860404, LOC103865488, LOC103850511, LOC103832636, LOC103841696, LOC103863575, LOC103866674, LOC103875267, LOC103844951, LOC103849815, LOC103859328, LOC103848060, LOC103841393, LOC103847993, LOC103861944, LOC103869947, LOC103858285, LOC103864673, LOC103831913,
LOC103868794, LOC103839511, LOC103838768, LOC103858718, LOC103829125, LOC103838065, LOC103848053, LOC103869373, LOC103836987, LOC103840375, LOC103854657, LOC103862118, LOC103852028, LOC103871009, LOC103832495, LOC103858512, LOC103840611, LOC103862824, LOC103858799, LOC103831252, LOC103828526, LOC103836073, LOC103852496, LOC103865890, LOC103839421,
LOC103841443, LOC103860416, LOC103872909, LOC103851364, LOC103866486, LOC103836217, LOC103828365, LOC103875196, LOC103869369, LOC103849222, LOC103838295, LOC103828191, LOC103872027, LOC103844064, LOC103845970, LOC103852831, LOC103835263, LOC103835972, LOC103871859, LOC103852060, LOC103855732, LOC103866692, LOC103847240, LOC103843279, LOC103855562,
LOC103834350, LOC103863289, LOC103864111, LOC103847723, LOC103834202, LOC103866611, LOC103834091, LOC103843066, LOC103869282, LOC103842961, LOC103863076, LOC103847105, LOC103836056, LOC103846929, LOC103857586, LOC103861300, LOC103869543, LOC103872956, LOC103862833, LOC103840724, LOC103872581, LOC103845181, LOC103842620, LOC103866208, LOC103874011,
LOC103846102, LOC103832090, LOC103843034, LOC103844012, LOC103848277, LOC103830413, LOC103857765, LOC103865816, LOC103871869, LOC103850762, LOC103842663, LOC103852137, LOC103845397, LOC103840142, LOC103859636, LOC103867387, LOC103871024, LOC103871847, LOC103868582, LOC103872306, LOC103871656, LOC103848608, LOC103845125, LOC103857067, LOC103842491,
LOC103837975, LOC103838319, LOC103845916, LOC103863439, LOC103838204, LOC103871967, LOC103835650, LOC103860154, LOC103828322, LOC103863706, LOC103872115, LOC103840191, LOC103836702, LOC103864118, LOC103854131, LOC103847175, LOC103840824, LOC103871794, LOC103852283, LOC103857973, LOC103874723, LOC103857798, LOC103845866, LOC103852427, LOC103830390,
LOC103866865, LOC103833330, LOC103872444, LOC103874566, LOC103864302, LOC103868228, LOC103873833, LOC103838366, LOC103870888, LOC103860198, LOC103871973, LOC103838333, LOC103839148, LOC103856357, LOC103840183, LOC103838694, LOC103833190, LOC103844334, LOC103830077, LOC103867729, LOC103874655, LOC103841501, LOC103854062, LOC103856341, LOC103863195,
LOC103861599, LOC103850276, LOC103870432, LOC103867924, LOC103832419, LOC103828896, LOC103836400, LOC103868423, LOC103871379, LOC103828823, LOC103839213, LOC103862342, LOC103834332, LOC103844136, LOC103855518, LOC103842273, LOC103856018, LOC103828649, LOC103844759, LOC103855718, LOC103831915, LOC103850122, LOC103827706, LOC103827823, LOC103863966,
LOC103859701, LOC103840179, LOC103848570, LOC103865531, LOC103863737, LOC103831506, LOC103871594, LOC103857273, LOC103829378, LOC103840884, LOC103842934, LOC103831906, LOC103872211, LOC103860783, LOC103829693, LOC103870914, LOC103832201, LOC103874491, LOC103866245, LOC103867599, LOC103871006, LOC103831539, LOC103870068, LOC103843761, LOC103829905,
LOC103860806, LOC103850581, LOC103871614, LOC103853178, LOC103841032, LOC103844407, LOC103860245, LOC103874662, LOC103852069, LOC103865516, LOC103842060, LOC103840009, LOC103863967, LOC103840695, LOC103852337, LOC103854399, LOC103835984, LOC103848973, LOC103864935, LOC103835128, LOC103872120, LOC103828968, LOC103867566, LOC103854147, LOC103857943,
LOC103861811, LOC103855321, LOC103842059, LOC103832705, LOC103855167, LOC103831425, LOC103872624, LOC103844354, LOC103835594, LOC103841937, LOC103851469, LOC103843321, LOC103841570, LOC103867220, LOC103838891, LOC103845121, LOC103866976, LOC103850302, LOC103855492, LOC103863302, LOC103872738, LOC103839728, LOC103849207, LOC103837957, LOC103849658,
LOC103833916, LOC103869128, LOC103859967, LOC103866307, LOC103867562, TRNAW-CCA, LOC103871067, LOC103829990, LOC103833986, LOC103845450, LOC103858784, LOC103840109, LOC103868564, LOC103864233, LOC103862893, LOC103834190, LOC103838202, LOC103858438, LOC103841632, LOC103847537, LOC103853105, LOC103870575, LOC103872788, LOC103849416, LOC103867799,
LOC103832570, LOC103835156, LOC103850245, LOC103849268, LOC103828523, LOC103863229, LOC103832584, LOC103827883, LOC103833852, LOC103873389, LOC103841272, LOC103842925, LOC103849146, LOC103845733, LOC103836573, LOC103852393, LOC103853784, LOC103863552, LOC103835371, LOC103830253, LOC103842354, LOC103846562, TRNAK-UUU, LOC103845512, LOC103869909,
LOC103851118, LOC103857738, LOC103836474, LOC103859877, LOC103866677, LOC103852741, LOC103839906, LOC103845810, LOC103837916, LOC103840690, LOC103873363, LOC103850404, LOC103849262, LOC103873565, LOC103858387, LOC103839288, LOC103857927, LOC103830565, LOC103860961, TRNAD-GUC, LOC103853773, LOC103857812, LOC103856104, LOC103834930, LOC103841656,
LOC103829352, LOC103849869, LOC103847069, LOC103829923, LOC103849714, LOC103869094, LOC103864122, LOC103872688, LOC103836760, LOC103841253, LOC103854269, LOC103874007, LOC103862347, LOC103855064, LOC103853909, LOC103842821, LOC103872686, LOC103828723, LOC103829949, LOC103829791, LOC103827915, LOC103853847, LOC103843746, LOC103869593, LOC103868369,
LOC103874549, LOC103849031, LOC103845131, LOC103868954, LOC103834617, LOC103873990, LOC103828076, LOC103860249, LOC103834554, LOC103862850, LOC103854729, LOC103853492, LOC103861537, LOC103867018, LOC103861131, LOC103847199, LOC103845141, LOC103873206, LOC103869876, LOC103837410, LOC103840930, LOC103860275, LOC103856555, LOC103838268, LOC103857329,
LOC103830933, LOC103828209, LOC103865650, LOC103870775, LOC103827975, LOC103836650, LOC103832780, LOC103852011, LOC103830488, LOC103842564, LOC103862836, LOC103864462, LOC103837177, LOC103838272, LOC103846700, LOC103856340, LOC103859869, LOC103869988, LOC103841448, LOC103868113, LOC103870525, LOC103862430, LOC103849194, LOC103827902, TRNAR-ACG,
LOC103874211, LOC103832260, LOC103829087, LOC103833825, LOC103862922, LOC103827546, LOC103828251, LOC103840230, LOC103841468, LOC103852091, LOC103868239, LOC103850617, LOC103856762, LOC103859824, LOC103840689, LOC103868621, LOC103827882, LOC103840773, LOC103843729, LOC103845845, LOC103861507, LOC103869715, LOC103872117, LOC103870339, LOC103863588,
LOC103861869, LOC103842375, LOC103843624, LOC103867235, LOC103837495, LOC103833261, LOC103830473, LOC103859879, LOC103859704, LOC103833389, LOC103866640, LOC103871544, LOC103864569, LOC103856400, LOC103866668, LOC103828644, LOC103854677, LOC103859481, LOC103833007, LOC103858750, LOC103857275, LOC103834986, LOC103841287, LOC103851610, LOC103875224,
LOC103858532, LOC103852613, LOC103851253, LOC103872108, LOC103843018, LOC103844786, LOC103841175, LOC103843501, LOC103871494, LOC103852740, LOC103854122, LOC103846181, TRNAT-CGU, LOC103832014, LOC103874394, LOC103829721, LOC103838089, LOC103844625, LOC103836604, LOC103864988, LOC103839759, LOC103844511, LOC103852929, LOC103848487, LOC103850812,
LOC103846561, LOC103859511, LOC103874267, LOC103834011, LOC103871193, LOC103835218, LOC103841945, LOC103837240, LOC103834474, LOC103827885, LOC103857901, LOC103845220, LOC103873276, LOC103871951, LOC103849184, LOC103862838, LOC103844728, LOC103870085, LOC103873876, LOC103840398, LOC103858359, LOC103846801, LOC103831446, LOC103858598, LOC103856633,
LOC103862804, LOC103839194, LOC103837865, LOC103846015, LOC103828261, LOC103835215, LOC103843037, LOC103829007, LOC103874713, LOC103863591, LOC103870811, LOC103868543, LOC103830035, LOC103838805, LOC103828324, LOC103866235, LOC103867089, LOC103828778, LOC103852583, LOC103847120, LOC103835583, LOC103854361, LOC103870867, LOC103849613, LOC103832599,
LOC103867112, LOC103871567, LOC103840857, LOC103857429, LOC103856476, LOC103847454, LOC103844514, LOC103845314, LOC103850865, LOC103856756, LOC103857307, LOC103852506, LOC103846373, LOC103845702, LOC103841346, LOC103856206, LOC103869544, LOC103850655, LOC103863019, LOC103860527, LOC103861923, LOC103861800, LOC103866530, LOC103837764, LOC103860358,
LOC103836714, LOC103866436, LOC103869577, LOC103856584, LOC103873952, LOC103860157, LOC103831329, LOC103843904, LOC103858698, LOC103851592, LOC103835556, LOC103868911, LOC103829844, LOC103832606, LOC103865258, LOC103852435, LOC103869212, LOC103841093, LOC103857489, LOC103865512, LOC103867402, LOC103852248, LOC103828147, LOC103837450, LOC103848219,
TRNAS-GCU, LOC103875292, LOC103834058, LOC103850707, LOC103858616, LOC103861990, LOC103861671, LOC103837207, LOC103843031, LOC103872408, LOC103846733, LOC103839916, LOC103862658, LOC103839622, LOC103870944, LOC103848262, LOC103871506, LOC103849876, LOC103862110, LOC103846935, LOC103844751, LOC103848507, LOC103865263, LOC103841069, LOC103872373,
LOC103850484, LOC103847987, LOC103865188, LOC103831132, LOC103846247, LOC103835373, LOC103863701, LOC103853906, LOC103862134, LOC103859960, LOC103846778, TRNAS-UGA, LOC103874712, LOC103846534, LOC103844668, LOC103851567, LOC103860013, LOC103859127, LOC103870238, LOC103834688, LOC103835881, LOC103872695, LOC103854382, LOC103846821, LOC103856496,
LOC103871927, LOC103829057, LOC103847383, LOC103843743, LOC103828836, LOC103852520, LOC103871318, LOC103868358, LOC103841926, LOC103867733, LOC103848039, LOC103846571, LOC103865922, LOC103845808, LOC103858399, LOC103832756, LOC103846747, LOC103837692, LOC103854084, LOC103870810, LOC103856604, LOC103873783, LOC103852313, LOC103851114, LOC103837699,
LOC103839817, LOC103830577, LOC103863451, LOC103860912, LOC103845824, LOC103853466, LOC103852953, LOC103871858, LOC103828161, LOC103838174, LOC103866236, LOC103855786, LOC103841415, LOC103840756, LOC103848206, LOC103833042, LOC103873860, LOC103864563, LOC103856543, LOC103850461, LOC103828835, LOC103873321, LOC103844582, LOC103845638, LOC103828304,
LOC103852130, LOC103872499, LOC103872874, LOC103851701, LOC103833711, LOC103834973, LOC103832745, LOC103857929, LOC103840565, LOC103857068, LOC103868224, LOC103830713, LOC103862152, LOC103850884, TRNAL-UAG, LOC103835320, LOC103853677, LOC103873882, LOC103842606, LOC103850604, LOC103845782, LOC103866216, LOC103840057, LOC103840347, LOC103852438,
LOC103862563, LOC103846146, LOC103870576, LOC103830190, LOC103851467, LOC103843198, LOC103864124, LOC103828148, LOC103867777, LOC103831319, LOC103840714, LOC103852185, LOC103844768, LOC103851813, LOC103831430, LOC103863666, LOC103833075, LOC103831837, LOC103827514, LOC103847484, LOC103868086, LOC103865528, LOC103837471, LOC103841189, LOC103831037,
LOC103842846, LOC103832764, LOC103868836, LOC103856990, LOC103853072, TRNAK-CUU, LOC103858615, LOC103846800, LOC103861954, LOC103872347, LOC103866467, LOC103868372, LOC103843917, LOC103857038, LOC103851491, LOC103860215, LOC103867914, LOC103868858, LOC103861158, LOC103829085, LOC103863325, LOC103871727, LOC103828399, LOC103857534, LOC103839264,
LOC103856544, LOC103838932, LOC103828500, LOC103839161, LOC103838136, LOC103864952, LOC103865156, LOC103867579, LOC103853005, LOC103838936, LOC103839583, LOC103854810, LOC103834218, LOC103832940, LOC103859518, LOC103854403, LOC103856948, LOC103835496, LOC103861901, LOC103834448, LOC103875119, LOC103860593, LOC103835509, LOC103852617, LOC103874804,
LOC103868071, LOC103864893, LOC103859791, LOC103831919, LOC103832103, LOC103832865, LOC103836372, LOC103831791, LOC103839159, LOC103854909, LOC103860699, LOC103871979, LOC103856264, LOC103842396, LOC103872338, LOC103828022, LOC103829386, LOC103867394, LOC103830895, LOC103841478, LOC103833242, LOC103839571, LOC103835829, LOC103852471, LOC103830144,
LOC103852318, LOC103837045, LOC103834140, LOC103871811, LOC103851011, LOC103850178, LOC103850322, LOC103874182, LOC103830328, LOC103831351, LOC103848251, LOC103874212, LOC103844619, LOC103846482, LOC103859450, LOC103873143, LOC103842923, LOC103827511, LOC103832185, LOC103871965, LOC103846896, LOC103838294, LOC103871721, LOC103868681, LOC103870013,
LOC103872150, LOC103841065, LOC103836805, LOC103857020, LOC103838976, LOC103833119, LOC103829861, LOC103859403, LOC103845138, LOC103861576, LOC103872856, LOC103840638, LOC103834799, LOC103869061, LOC103861951, LOC103868107, LOC103864257, LOC103845321, LOC103840318, LOC103873022, LOC103866496, LOC103833658, LOC103841293, LOC103848181, LOC103829825,
LOC103842885
